# Gfpt1
Organism: Mus musculus (translated from human by orthology)
Evidence: text mining, prediction, high-throughput screens or automatic expansion of pathway diagrams; not curated as such by hand
Identifier: P47856
Protein name: Glutamine--fructose-6-phosphate aminotransferase [isomerizing] 1

Text-mined or predicted regulation:
- Cdk2 (Cyclin-dependent kinase 2) acts on Gfpt1 [NetworKIN; PMID 17570479]
- Gsk3b (Glycogen synthase kinase-3 beta) acts on Gfpt1 [NetworKIN; PMID 17570479]
- Mapk9 (Mitogen-activated protein kinase 9) acts on Gfpt1 [NetworKIN; PMID 17570479]
- Prkcb (Protein kinase C beta type) acts on Gfpt1 [NetworKIN; PMID 17570479]
- Transcription factors without a cited paper, each regulates transcription of Gfpt1: Cebpa, Ctcf, E2f1, E2f4, Egr1, Ets1, Fos, Gata2, Hnf4a, Mitf, Stat1, Tfap2c [PAZAR, DoRothEA confidence D]; Glyr1 [ReMap, DoRothEA confidence D]